L-homocysteine biosynthesis in Chryseobacterium oncorhynchi

Class: Amino-acid biosynthesis. Proteins placed by automatic annotation (unreviewed entries).

Sub-pathway: L-homocysteine from S-adenosyl-L-homocysteine
Step 1 of 1: adenosylhomocysteinase (EC 3.13.2.1). Genes: ahcY (C1638_004670, A0A316X2J6)
  S-adenosyl-L-homocysteine + H2O = L-homocysteine + adenosine [RHEA:21708]
